A KEGG organism pathway
Organism: Methylocystis sp. MJC1 (Prokaryotes > Bacteria > Alphaproteobacteria > Methylocystis)
The steps and any description are KEGG's general ones. This genome's genes are matched to them by orthology.
Only part of this genome's gene assignments is listed here.

[Reactions]
- (2R)-3-Sulfolactate <=> 3-Sulfopyruvate. (2R)-3-Sulfolactate + NAD+ <=> 3-Sulfopyruvate + NADH + H+ (R07136, EC 1.1.1.37). Catalysed by malate dehydrogenase: mdh (OGR47_04590).

The pathway described above: Sulfoquinovose metabolism - Methylocystis sp. MJC1
KEGG pathway memc00566
